Biotin biosynthesis in Acidiphilium cryptum JF-5

Class: Cofactor biosynthesis. Proteins placed by automatic annotation (unreviewed entries).

Sub-pathway: 7,8-diaminononanoate from 8-amino-7-oxononanoate (SAM route)
Step 1 of 1: adenosylmethionine--8-amino-7-oxononanoate transaminase (EC 2.6.1.62). Genes: bioA (Acry_1870, A5FZP0)
  (8S)-8-amino-7-oxononanoate + S-adenosyl-L-methionine = S-adenosyl-4-methylsulfanyl-2-oxobutanoate + (7R,8S)-7,8-diammoniononanoate [RHEA:16861]
